A KEGG organism pathway
Organism: Rhodococcus ruber (Prokaryotes > Bacteria > Actinomycetota > Rhodococcus)
Genes are placed on KEGG's reference pathway by orthology. The organism may not use every step.

Genes
* CS378_25155: undecaprenyl/decaprenyl-phosphate alpha-N-acetylglucosaminyl 1-phosphate transferase [K02851; EC 2.7.8.33, 2.7.8.35]

This pathway is O-Antigen repeat unit biosynthesis - Rhodococcus ruber.
KEGG pathway rrz00542
Class: Metabolism > Glycan biosynthesis and metabolism
